L-isoleucine biosynthesis in Saccharomyces cerevisiae

Class: Amino-acid biosynthesis. Proteins placed by automatic annotation (unreviewed entries).

Sub-pathway: L-isoleucine from 2-oxobutanoate
Step 1 of 4: acetolactate synthase (EC 2.2.1.6). Genes: ILV6 (H1AB55)
  2 pyruvate + H(+) = (2S)-2-acetolactate + CO2 [RHEA:25249]
Step 2 of 4: ketol-acid reductoisomerase (NADP(+)) (EC 1.1.1.86); ketol-acid reductoisomerase [NAD(P)(+)] (EC 1.1.1.383). Genes: ILV5G (E9P9Y2), ILV5X (E9P9Y3)
  (2R)-2,3-dihydroxy-3-methylbutanoate + NADP(+) = (2S)-2-acetolactate + NADPH + H(+) [RHEA:22068]
  (2R,3R)-2,3-dihydroxy-3-methylpentanoate + NADP(+) = (S)-2-ethyl-2-hydroxy-3-oxobutanoate + NADPH + H(+) [RHEA:13493]
